Protein homeostasis > ubiquitin-proteasome system > ubiquitin-fold protein conjugation > Cullin-based ubiquitylation complexes > CUL4-DDB1 E3 ubiquitin ligase complexes > substrate adaptor activities > substrate adaptor (ABD1)
Glycine max, MapMan bin assignment (PLAZA 5.0)

Identifier: 19.2.2.8.3.4.2
Parent bin: Protein homeostasis > ubiquitin-proteasome system > ubiquitin-fold protein conjugation > Cullin-based ubiquitylation complexes > CUL4-DDB1 E3 ubiquitin ligase complexes > substrate adaptor activities

Genes assigned to this bin (4):
LOC100776572, LOC100791300, LOC100794236, LOC100797330
